A KEGG organism pathway
Organism: Chryseobacterium manosquense (Prokaryotes > Bacteria > Bacteroidota > Chryseobacterium)
Derived from the reference map by orthology, which does not show that the pathway is active here.
Only part of this genome's gene assignments is listed here.

Genes:
  hutH (H0S70_07665): histidine ammonia-lyase [K01745; EC 4.3.1.3]

Name of this pathway: Cornified envelope formation - Chryseobacterium manosquense
KEGG pathway cmaq04382
Class: Organismal Systems > Development and regeneration
